A KEGG organism pathway
Organism: Talpa occidentalis (Iberian mole) (Eukaryotes > Animals > Mammals > Eulipotyphla)
Projected from a reference pathway through KEGG orthologs, so not all of it need apply to this organism.

Interactions and regulation (reference wiring, genes placed by orthology):
L-Glutamate activates GRIA1/GRIA2, GRIN1 group (GRIN1, GRIN2A, GRIN2B, GRIN2C, GRIN2D) and GRM1/GRM5.
GRIA1/GRIA2 acts indirectly on GRIN1 group.
GRIN1 group is linked to CALML4 group (CALML4, CALM1, CALML5, CALM3, CALM2, 119244652 [CALM], 119256891 [CALM]) via Calcium cation.
CALML4 group is linked to CACNA1C and ITPR1/ITPR2/ITPR3 via Calcium cation.
CALML4 group activates PPP3CC group (PPP3CC, PPP3CB, PPP3CA, PPP3R2, PPP3R1), ADCY1/ADCY8, CAMK2B group (CAMK2B, CAMK2G, CAMK2A, CAMK2D), HRAS/KRAS/NRAS and CAMK4.
ADCY1/ADCY8 is linked to PRKACB/PRKACA and RAPGEF3 via 3',5'-Cyclic AMP.
RAPGEF3 activates RAP1A/RAP1B.
RAP1A/RAP1B activates BRAF/RAF1/ARAF.
BRAF/RAF1/ARAF activates MAP2K1/MAP2K2.
MAP2K1/MAP2K2 activates MAPK1/MAPK3.
MAPK1/MAPK3 activates RPS6KA1 group (RPS6KA1, RPS6KA6, RPS6KA3, RPS6KA2).
RPS6KA1 group activates ATF4 by phosphorylation.
PRKACB/PRKACA activates RAP1A/RAP1B and MAPK1/MAPK3.
PRKACB/PRKACA activates GRIA1/GRIA2 and PPP1R1A by phosphorylation.
PPP1R1A inhibits PPP1CC/PPP1CA/PPP1CB.
PPP1CC/PPP1CA/PPP1CB inhibits CAMK2B group.
CAMK2B group activates GRM1/GRM5.
CAMK2B group activates GRIA1/GRIA2 by phosphorylation.
CAMK2B group acts indirectly on MAPK1/MAPK3.
GRM1/GRM5 activates 119232758 [GNAQ].
119232758 [GNAQ] activates PLCB4 group (PLCB4, PLCB1, PLCB2, PLCB3).
PLCB4 group is linked to PRKCA/PRKCB/PRKCG via Diacylglycerol.
PLCB4 group is linked to ITPR1/ITPR2/ITPR3 via D-myo-Inositol 1,4,5-trisphosphate.
PRKCA/PRKCB/PRKCG acts indirectly on GRIN1 group.
PPP3CC group inhibits PPP1R1A.
HRAS/KRAS/NRAS activates BRAF/RAF1/ARAF.
CAMK4 activates CREBBP/EP300 by phosphorylation.
CREBBP/EP300 binds ATF4.

Genes:
CALML4 (119238785): calmodulin-like protein 4 [K02183]
CALM1 (119239286): calmodulin-1 [K02183]
119244652: calmodulin [K02183]
CALML5 (119245264): calmodulin-like protein 5 [K02183]
CALM3 (119249470): calmodulin-3 isoform X1 [K02183]
119256891: calmodulin [K02183]
CALM2 (119259328): calmodulin-2 [K02183]
PRKCA (119231758): protein kinase C alpha type [K02677; EC 2.7.11.13]
HRAS (119249824): GTPase HRas isoform X1 [K02833]
PRKACB (119236720): cAMP-dependent protein kinase catalytic subunit beta isoform X2 [K04345; EC 2.7.11.11]
PRKACA (119241031): cAMP-dependent protein kinase catalytic subunit alpha isoform X1 [K04345; EC 2.7.11.11]
PPP3CC (119234581): serine/threonine-protein phosphatase 2B catalytic subunit gamma isoform isoform X1 [K04348; EC 3.1.3.16]
PPP3CB (119234881): serine/threonine-protein phosphatase 2B catalytic subunit beta isoform isoform X1 [K04348; EC 3.1.3.16]
PPP3CA (119243687): protein phosphatase 3 catalytic subunit alpha [K04348; EC 3.1.3.16]
RAP1A (119235568): Ras-related protein Rap-1A [K04353]
BRAF (119247810): serine/threonine-protein kinase B-raf isoform X1 [K04365; EC 2.7.11.1]
RAF1 (119255730): RAF proto-oncogene serine/threonine-protein kinase isoform X1 [K04366; EC 2.7.11.1]
MAP2K1 (119238768): dual specificity mitogen-activated protein kinase kinase 1 isoform X1 [K04368; EC 2.7.12.2]
MAP2K2 (119240577): dual specificity mitogen-activated protein kinase kinase 2 [K04369; EC 2.7.12.2]
MAPK1 (119234388): mitogen-activated protein kinase 1 [K04371; EC 2.7.11.24]
MAPK3 (119241775): LOW QUALITY PROTEIN: mitogen-activated protein kinase 3 [K04371; EC 2.7.11.24]
RPS6KA1 (119235585): ribosomal protein S6 kinase alpha-1 isoform X1 [K04373; EC 2.7.11.1]
RPS6KA6 (119246048): ribosomal protein S6 kinase alpha-6 isoform X1 [K04373; EC 2.7.11.1]
RPS6KA3 (119246285): ribosomal protein S6 kinase alpha-3 isoform X1 [K04373; EC 2.7.11.1]
RPS6KA2 (119253043): ribosomal protein S6 kinase alpha-2 isoform X2 [K04373; EC 2.7.11.1]
ATF4 (119247241): cyclic AMP-dependent transcription factor ATF-4 [K04374]
CREBBP (119241984): LOW QUALITY PROTEIN: CREB-binding protein [K04498; EC 2.3.1.48]
EP300 (119247225): histone acetyltransferase p300 [K04498; EC 2.3.1.48]
CAMK2B (119231251): calcium/calmodulin-dependent protein kinase type II subunit beta isoform X1 [K04515; EC 2.7.11.17]
CAMK2G (119234396): calcium/calmodulin-dependent protein kinase type II subunit gamma isoform X4 [K04515; EC 2.7.11.17]
CAMK2A (119243267): calcium/calmodulin-dependent protein kinase type II subunit alpha isoform X1 [K04515; EC 2.7.11.17]
CAMK2D (119243611): calcium/calmodulin-dependent protein kinase type II subunit delta isoform X1 [K04515; EC 2.7.11.17]
GRM1 (119252954): metabotropic glutamate receptor 1 [K04603]
GRM5 (119254713): LOW QUALITY PROTEIN: metabotropic glutamate receptor 5 [K04604]
119232758: guanine nucleotide-binding protein G(q) subunit alpha [K04634]
CACNA1C (119247058): voltage-dependent L-type calcium channel subunit alpha-1C isoform X1 [K04850]
ITPR1 (119255045): inositol 1,4,5-trisphosphate receptor type 1 [K04958]
ITPR2 (119247621): inositol 1,4,5-trisphosphate receptor type 2 isoform X1 [K04959]
ITPR3 (119252349): inositol 1,4,5-trisphosphate receptor type 3 isoform X1 [K04960]
GRIA1 (119237192): glutamate receptor 1 isoform X1 [K05197]
GRIA2 (119234204): glutamate receptor 2 [K05198]
GRIN1 (119230652): glutamate receptor ionotropic, NMDA 1 isoform X2 [K05208]
GRIN2A (119242364): glutamate receptor ionotropic, NMDA 2A isoform X1 [K05209]
GRIN2B (119247687): glutamate receptor ionotropic, NMDA 2B isoform X1 [K05210]
GRIN2C (119230976): LOW QUALITY PROTEIN: glutamate receptor ionotropic, NMDA 2C [K05211]
GRIN2D (119249512): LOW QUALITY PROTEIN: glutamate receptor ionotropic, NMDA 2D [K05212]
PLCB4 (119232648): 1-phosphatidylinositol 4,5-bisphosphate phosphodiesterase beta-4 [K05858; EC 3.1.4.11]
PLCB1 (119232657): 1-phosphatidylinositol 4,5-bisphosphate phosphodiesterase beta-1 isoform X6 [K05858; EC 3.1.4.11]
PLCB2 (119238483): 1-phosphatidylinositol 4,5-bisphosphate phosphodiesterase beta-2 [K05858; EC 3.1.4.11]
PLCB3 (119250024): 1-phosphatidylinositol 4,5-bisphosphate phosphodiesterase beta-3 [K05858; EC 3.1.4.11]
CAMK4 (119260183): calcium/calmodulin-dependent protein kinase type IV isoform X2 [K05869; EC 2.7.11.17]
PPP3R2 (119231203): calcineurin subunit B type 2 [K06268]
PPP3R1 (119259019): calcineurin subunit B type 1 isoform X1 [K06268]
PPP1CC (119244989): serine/threonine-protein phosphatase PP1-gamma catalytic subunit [K06269; EC 3.1.3.16]
PPP1CA (119249914): serine/threonine-protein phosphatase PP1-alpha catalytic subunit [K06269; EC 3.1.3.16]
PPP1CB (119259438): serine/threonine-protein phosphatase PP1-beta catalytic subunit [K06269; EC 3.1.3.16]
KRAS (119247626): GTPase KRas isoform X1 [K07827]
NRAS (119236713): GTPase NRas [K07828]
RAP1B (119247531): Ras-related protein Rap-1B [K07836]
RAPGEF3 (119247598): Rap guanine nucleotide exchange factor 3 [K08014]
ADCY1 (119231485): adenylate cyclase type 1 isoform X1 [K08041; EC 4.6.1.1]
ADCY8 (119237825): adenylate cyclase type 8 isoform X1 [K08048; EC 4.6.1.1]
PPP1R1A (119248018): protein phosphatase 1 regulatory subunit 1A [K08050]
ARAF (119246187): serine/threonine-protein kinase A-Raf [K08845; EC 2.7.11.1]
PRKCB (119241818): protein kinase C beta type isoform X2 [K19662; EC 2.7.11.13]
PRKCG (119249714): protein kinase C gamma type [K19663; EC 2.7.11.13]

Name of this pathway: Long-term potentiation - Talpa occidentalis (Iberian mole)
KEGG pathway tod04720
Class: Organismal Systems > Nervous system
